Organism: Brassica rapa
Source: MapMan bin assignment (PLAZA 5.0)

Genes assigned to this bin (3):
- BraA02t08844Z
- BraA06t26664Z
- BraA09t36174Z

MapMan bin: RNA biosynthesis > RNA polymerase II-dependent transcription > transcription initiation > TFIIh basal transcription factor complex > CAK kinase module > cyclin component
Identifier: 15.3.3.5.2.1
Parent bin: RNA biosynthesis > RNA polymerase II-dependent transcription > transcription initiation > TFIIh basal transcription factor complex > CAK kinase module
